# Photosynthesis > photophosphorylation > photosystem II > LHC-related protein groups > one-helix LHC-related protein group > OHP2 protein

Organism: Arabidopsis thaliana
Source: MapMan bin assignment (Mercator4 X4, Ensembl Plants 39)

Genes assigned to this bin (1):
- OHP2 (one-helix protein 2)

Identifier: 1.1.1.6.1.2
Parent bin: Photosynthesis > photophosphorylation > photosystem II > LHC-related protein groups > one-helix LHC-related protein group
